NAD(+) biosynthesis in Bacteroides stercorirosoris

Class: Cofactor biosynthesis. Proteins placed by automatic annotation (unreviewed entries).

Sub-pathway: iminoaspartate from L-aspartate (dehydrogenase route)
Step 1 of 1: aspartate dehydrogenase (EC 1.4.1.21). Genes: nadX (SAMN05444350_11839, A0A1M6HF39)
  L-aspartate + NAD(+) + H2O = oxaloacetate + NH4(+) + NADH + H(+) [RHEA:11788]
  L-aspartate + NADP(+) + H2O = oxaloacetate + NH4(+) + NADPH + H(+) [RHEA:11784]

Sub-pathway: iminoaspartate from L-aspartate (oxidase route)
Step 1 of 1: L-aspartate oxidase (EC 1.4.3.16). Genes: SAMN05444350_105140 (A0A1M6D044)
  L-aspartate + O2 = iminosuccinate + H2O2 [RHEA:25876]

Sub-pathway: quinolinate from iminoaspartate
Step 1 of 1: quinolinate synthase (EC 2.5.1.72). Genes: nadA (SAMN05444350_105131, A0A1M6CZW1)
  iminosuccinate + dihydroxyacetone phosphate = quinolinate + phosphate + 2 H2O + H(+) [RHEA:25888]

Sub-pathway: nicotinate D-ribonucleotide from quinolinate
Step 1 of 1: nicotinate-nucleotide diphosphorylase (carboxylating) (EC 2.4.2.19). Genes: SAMN05444350_11658 (A0A1M6GU27)
  nicotinate beta-D-ribonucleotide + CO2 + diphosphate = quinolinate + 5-phospho-alpha-D-ribose 1-diphosphate + 2 H(+) [RHEA:12733]

Sub-pathway: deamido-NAD(+) from nicotinate D-ribonucleotide
Step 1 of 1: nicotinate-nucleotide adenylyltransferase (EC 2.7.7.18). Genes: nadD (SAMN05444350_12819, A0A1M6JB38)
  nicotinate beta-D-ribonucleotide + ATP + H(+) = deamido-NAD(+) + diphosphate [RHEA:22860]

Sub-pathway: NAD(+) from deamido-NAD(+) (L-Gln route)
Step 1 of 1: NAD(+) synthase (glutamine-hydrolyzing) (EC 6.3.5.1). Genes: nadE (SAMN05444350_110139, A0A1M6EYC7)
  deamido-NAD(+) + L-glutamine + ATP + H2O = L-glutamate + AMP + diphosphate + NAD(+) + H(+) [RHEA:24384]
